Glycine biosynthesis in Oceanihabitans sediminis

Class: Amino-acid biosynthesis. Proteins placed by automatic annotation (unreviewed entries).

Sub-pathway: glycine from L-serine
Step 1 of 1: glycine hydroxymethyltransferase (EC 2.1.2.1). Genes: glyA (DU428_11760, A0A368P3C7)
  (6R)-5,10-methylene-5,6,7,8-tetrahydrofolate + glycine + H2O = (6S)-5,6,7,8-tetrahydrofolate + L-serine [RHEA:15481]
